Organism: Echinicola soli. Proteins placed by automatic annotation (unreviewed entries).

Member: glycerol-3-phosphate dehydrogenase [NAD(P)(+)] (EC 1.1.1.94); glycerol-3-phosphate dehydrogenase (NAD(+)) (EC 1.1.1.8). Genes: gpsA (FKX85_01580, A0A514CDA5)
  sn-glycerol 3-phosphate + NAD(+) = dihydroxyacetone phosphate + NADH + H(+) [RHEA:11092]
  sn-glycerol 3-phosphate + NADP(+) = dihydroxyacetone phosphate + NADPH + H(+) [RHEA:11096]

Pathway: glycerophospholipid metabolism (membrane lipid metabolism) in Echinicola soli.
